MapMan bin: RNA biosynthesis > DNA-dependent RNA polymerase (Pol) complexes > Pol V catalytic components > subunit 2
Species: Petunia axillaris
Database: MapMan bin assignment (PLAZA 5.0)
Identifier: 15.1.5.2
Parent bin: RNA biosynthesis > DNA-dependent RNA polymerase (Pol) complexes > Pol V catalytic components

Genes assigned to this bin (1):
- Peaxi162Scf00408g00711
